Acetyl-CoA biosynthesis in Tolypocladium paradoxum

Class: Metabolic intermediate biosynthesis. Proteins placed by automatic annotation (unreviewed entries).

Sub-pathway: acetyl-CoA from acetate
Step 1 of 2: acetate kinase (EC 2.7.2.1). Genes: TPAR_03316 (A0A2S4L229)
  acetate + ATP = acetyl phosphate + ADP [RHEA:11352]
